Cellular respiration > pyruvate oxidation > mitochondrial pyruvate dehydrogenase complex > component E1 heterodimer > subunit alpha
Hordeum vulgare, MapMan bin assignment (PLAZA 5.0)

Identifier: 2.2.1.1.1
Parent bin: Cellular respiration > pyruvate oxidation > mitochondrial pyruvate dehydrogenase complex > component E1 heterodimer

Genes assigned to this bin (2):
- Horvu_MOREX_6H01G478100
- Horvu_MOREX_7H01G229500
